1,4-dihydroxy-2-naphthoate biosynthesis in Flavobacterium silvisoli

Class: Quinol/quinone metabolism. Proteins placed by automatic annotation (unreviewed entries).

Sub-pathway: 1,4-dihydroxy-2-naphthoate from chorismate
Step 2 of 7: 2-succinyl-5-enolpyruvyl-6-hydroxy-3-cyclohexene-1-carboxylic-acid synthase (EC 2.2.1.9). Genes: menD (EZL74_05085, A0A4Q9Z7Q5)
  isochorismate + 2-oxoglutarate + H(+) = 5-enolpyruvoyl-6-hydroxy-2-succinyl-cyclohex-3-ene-1-carboxylate + CO2 [RHEA:25593]
Step 6 of 7: 1,4-dihydroxy-2-naphthoyl-CoA synthase (EC 4.1.3.36). Genes: menB (EZL74_05880, A0A4V2L5B3)
  2-succinylbenzoyl-CoA + H(+) = 1,4-dihydroxy-2-naphthoyl-CoA + H2O [RHEA:26562]
